Galactose metabolism in Sphingopyxis lindanitolerans

Class: Carbohydrate metabolism. Proteins placed by automatic annotation (unreviewed entries).

Member: UDP-glucose 4-epimerase (EC 5.1.3.2). Genes: galE (CVO77_02155, A0A2S8B9U7)
  UDP-alpha-D-glucose = UDP-alpha-D-galactose [RHEA:22168]
